Lipid IV(A) biosynthesis in Daphnia magna

Class: Glycolipid biosynthesis. Proteins placed by automatic annotation (unreviewed entries).

Other members. Genes: APZ42_003178 (A0A164HRI6)
